Organism: Ixodes ricinus. Proteins placed by automatic annotation (unreviewed entries).

Sub-pathway: L-asparagine from L-aspartate (L-Gln route)
Step 1 of 1: asparagine synthase (glutamine-hydrolyzing) (EC 6.3.5.4). Genes: A0A0K8RQ96
  L-aspartate + L-glutamine + ATP + H2O = L-asparagine + L-glutamate + AMP + diphosphate + H(+) [RHEA:12228]

Pathway: L-asparagine biosynthesis (amino-acid biosynthesis) in Ixodes ricinus.
